Organism: Mus musculus
Source: Rat Genome Database disease ontology annotations
Evidence codes: ISO sequence orthology

Genes annotated directly (1):
- Nup160 (nucleoporin 160): ISO from OMIM; ISO from ClinVar PMID:17576681

Disease: nephrotic syndrome type 19
A familial nephrotic syndrome that has material basis in compound heterozygous mutation in the NUP160 gene on chromosome 11p11.
Identifier: DOID:0080394
Synonyms: NPHS19; NUP160-related condition
Parent terms: is a autosomal recessive disease; is a familial nephrotic syndrome
